# C1-metabolism

Organism: Chlamydomonas reinhardtii
Source: MapMan bin assignment (MapMan 3, JGI v5.5)

Genes assigned to this bin (4):
- CHLRE_03g158800v5 (uncharacterized protein)
- CHLRE_03g176550v5 (uncharacterized protein)
- CHLRE_13g578150v5 (uncharacterized protein)
- CHLRE_02g087300v5 (uncharacterized protein)

Further genes annotated to more specific terms (17):
CHLRE_09g393913v5, CHLRE_03g182450v5, CHLRE_03g162650v5, CHLRE_13g566000v5, CHLRE_17g698450v5, CHLRE_09g403293v5, CHLRE_02g097450v5, CHLRE_09g411900v5, CHLRE_16g664550v5, CHLRE_06g293950v5, CHLRE_05g239067v5, CHLRE_05g239151v5, CHLRE_10g428550v5, CHLRE_10g433600v5, CHLRE_03g176800v5, CHLRE_13g587450v5, CHLRE_05g239100v5

Identifier: 25
Child terms with annotated genes: C1-metabolism > glycine hydroxymethyltransferase;C1-metabolism;PS (2); C1-metabolism > 5-formyltetrahydrofolate cyclo-ligase;C1-metabolism (1); C1-metabolism > GTP cyclohydrolase I (1); C1-metabolism > glycine hydroxymethyltransferase;PS (1); C1-metabolism > methylenetetrahydrofolate dehydrogenase and methenyltetrahydrofolate cyclohydrolase (3); C1-metabolism > tetrahydrofolate synthase (4); C1-metabolism > tetrahydrofolate synthase;C1-metabolism (1); C1-metabolism > 5-formyltetrahydrofolate cyclo-ligase (1); C1-metabolism > dihydroneopterin aldolase (1); C1-metabolism > methylenetetrahydrofolate reductase;C1-metabolism (1); C1-metabolism > dihydropteridine diphosphokinase (1)
